L-homocysteine biosynthesis in Pedobacter polaris

Class: Amino-acid biosynthesis. Proteins placed by automatic annotation (unreviewed entries).

Sub-pathway: L-homocysteine from S-adenosyl-L-homocysteine
Step 1 of 1: adenosylhomocysteinase (EC 3.13.2.1). Genes: ahcY (FA048_00085, A0A4U1CTF0)
  S-adenosyl-L-homocysteine + H2O = L-homocysteine + adenosine [RHEA:21708]
